One subsystem of EMBL GEMs Brevundimonas naejangsanensis B1, a genome-scale metabolic model of Brevundimonas naejangsanensis B1: 4 reactions and 3 genes.
The model file names no subsystems; reactions are grouped by the subsystem or pathway that their identifiers have in BiGG, VMH, KEGG or MetaCyc, so a group may be only a fragment of its pathway.

- H2O + NAD+ + Propanal => 2 H+ + NADH + Propionate (n-C3:0) in the cytosol. Aldehyde dehydrogenase  propanal  NAD, encoded by WP_025978260.1.
- L-Arabinose + H+ + NADPH <=> NADP+ + L Arabinitol in the cytosol. Arabinose reductase (EC 1.1.1.2, 1.1.1.21), encoded by WP_025978337.1.
- ATP + 2-Inosose => ADP + Dihydroxyacetone phosphate + 2 H+ + Malonate semialdehyde in the cytosol. Inositol catabolic reactions  lumped, no gene assigned.
- Beta D glucose 6 phosphate <=> Beta D Glucose 1 phosphate in the cytosol. B phosphoglucomutase (EC 5.4.2.6), encoded by WP_025977040.1.

Subsystem: Carbohydrates and related molecules